MapMan bin: Redox homeostasis > ascorbate-based redox regulation > glutathione reductase (GR)
Species: Physcomitrium patens
Database: MapMan bin assignment (MapMan store resource 542)
Identifier: 10.5.6
Parent bin: Redox homeostasis > ascorbate-based redox regulation

Genes assigned to this bin (2):
- pp3c5_16850v3.1
- pp3c4_17890v3.1
